A KEGG organism pathway
Organism: Mycolicibacter sinensis (Prokaryotes > Bacteria > Actinomycetota > Mycolicibacter)
Projected from a reference pathway through KEGG orthologs, so not all of it need apply to this organism.

Genes
* nth (JDM601_3952): endonuclease III Nth [K10773; EC 3.2.2.-, 4.2.99.18]
* ung (JDM601_2680): uracil-DNA glycosylase Ung [K03648; EC 3.2.2.27]
* mutY (JDM601_3882): adenine glycosylase MutY [K03575; EC 3.2.2.31]
* mpg (JDM601_1846): 3-methyladenine DNA glycosylase Mpg [K03652; EC 3.2.2.21]
* JDM601_0890: formamidopyrimidine-DNA glycosylase [K10563; EC 3.2.2.23, 4.2.99.18]
* fpg (JDM601_2656): formamidopyrimidine-DNA glycosylase Fpg [K10563; EC 3.2.2.23, 4.2.99.18]
* JDM601_1444: formamidopyrimidine-DNA glycosylase [K05522; EC 3.2.2.-, 4.2.99.18]
* nei (JDM601_3116): endonuclease VIII Nei [K05522; EC 3.2.2.-, 4.2.99.18]
* alkA (JDM601_1320): Ada regulatory protein AlkA [K13529; EC 3.2.2.21]
* tagA (JDM601_1185): DNA-3-methyladenine glycosylase I TagA [K01246; EC 3.2.2.20]
* JDM601_1228: conserved hypothetical protein [K21929; EC 3.2.2.27]
* JDM601_1365: glycosylase [K21929; EC 3.2.2.27]
* JDM601_3073: conserved hypothetical protein [K21929; EC 3.2.2.27]
* xthA (JDM601_0401): exodeoxyribonuclease III protein XthA [K01142; EC 3.1.11.2]
* end (JDM601_0685): endonuclease IV (apurinase) [K01151; EC 3.1.21.2]
* polA (JDM601_1802): DNA polymerase I PolA [K02335; EC 2.7.7.7]
* ligA (JDM601_2737): NAD-dependent DNA ligase LigA [K01972; EC 6.5.1.2]

This pathway is Base excision repair - Mycolicibacter sinensis.
KEGG pathway mjd03410
Class: Genetic Information Processing > Replication and repair

Base excision repair (BER) is the predominant DNA damage repair pathway for the processing of small base lesions, derived from oxidation and alkylation damages. BER is normally defined as DNA repair initiated by lesion-specific DNA glycosylases and completed by either of the two sub-pathways: short-patch BER where only one nucleotide is replaced and long-patch BER where 2-13 nucleotides are replaced. Each sub-pathway of BER relies on the formation of protein complexes that assemble at the site of the DNA lesion and facilitate repair in a coordinated fashion. This process of complex formation appears to provide an increase in specificity and efficiency to the BER pathway, thereby facilitating the maintenance of genome integrity by preventing the accumulation of highly toxic repair intermediates.
